L-phenylalanine biosynthesis in Paraburkholderia dinghuensis

Class: Amino-acid biosynthesis. Proteins placed by automatic annotation (unreviewed entries).

Sub-pathway: phenylpyruvate from prephenate
Step 1 of 1: prephenate dehydratase (EC 4.2.1.51); chorismate mutase (EC 5.4.99.5). Genes: pheA (D1Y85_00815, A0A3N6N0X1)
  prephenate + H(+) = 3-phenylpyruvate + CO2 + H2O [RHEA:21648]
  chorismate = prephenate [RHEA:13897]
